One subsystem of Path2Models BMID000000142770, a genome-scale metabolic model of Francisella cf. novicida (strain Fx1): 14 reactions and 10 genes.
The model assigns no subsystems; reactions are grouped by the KEGG pathway of their KEGG reaction, so a group may be only a fragment of its pathway. Arrows are two-way because the pipeline did not curate directions.

1. 1-Deoxy-D-xylulose-5-phosphate pyruvate-lyase (carboxylating), EC 2.2.1.7
   H(+) + pyruvate + D-glyceraldehyde 3-phosphate <=> CO(2) + 1-deoxy-D-xylulose 5-phosphate(2-)  (intracellular)
   Genes: FNFX1_0925

2. 1-Deoxy-D-xylulose-5-phosphate isomeroreductase, EC 1.1.1.267
   H(+) + NADPH + 1-deoxy-D-xylulose 5-phosphate(2-) <=> 2-C-methyl-D-erythritol 4-phosphate(2-) + NADP(+)  (intracellular)
   Genes: FNFX1_1519

3. CTP: 2-C-Methyl-D-erythritol 4-phosphate cytidylyltransferase, EC 2.7.7.60
   H(+) + diphosphate(3-) + 4-CDP-2-C-methyl-D-erythritol(2-) <=> H(+) + 2-C-methyl-D-erythritol 4-phosphate(2-) + CTP(3-)  (intracellular)
   Genes: FNFX1_0615

4. dimethyallyl diphosphate:NADP+ oxidoreductase, EC 1.17.1.2
   Dimethylallyl diphosphate + H2O + NADP(+) <=> H(+) + NADPH + 1-hydroxy-2-methyl-2-(E)-butenyl 4-diphosphate  (intracellular)
   Genes: FNFX1_0354

5. (E)-4-hydroxy-3-methylbut-2-en-1-yl-diphosphate:oxidized ferredoxin oxidoreductase (hydrating), EC 1.17.7.1
   H(+) + 2-C-methyl-D-erythritol 2,4-cyclic diphosphate(2-) + 2 reduced ferredoxin <=> 2 oxidized ferredoxin + H2O + 1-hydroxy-2-methyl-2-(E)-butenyl 4-diphosphate  (intracellular)
   Genes: FNFX1_1117

6. R08210, EC 1.17.1.2
   Dimethylallyl diphosphate + H2O + NAD(+) <=> H(+) + NADH(2-) + 1-hydroxy-2-methyl-2-(E)-butenyl 4-diphosphate  (intracellular)
   Genes: FNFX1_0354

7. isopentenyl-diphosphate:NAD(P)+ oxidoreductase, EC 1.17.1.2
   H2O + NADP(+) + Isopentenyl diphosphate <=> H(+) + NADPH + 1-hydroxy-2-methyl-2-(E)-butenyl 4-diphosphate  (intracellular)
   Genes: FNFX1_0354

8. isopentenyl-diphosphate:NAD+ oxidoreductase, EC 1.17.1.2
   H2O + NAD(+) + Isopentenyl diphosphate <=> H(+) + NADH(2-) + 1-hydroxy-2-methyl-2-(E)-butenyl 4-diphosphate  (intracellular)
   Genes: FNFX1_0354

9. ATP:4-(Cytidine 5'-diphospho)-2-C-methyl-D-erythritol 2-phosphotransferase, EC 2.7.1.148
   H(+) + 4-CDP-2-C-methyl-D-erythritol 2-phosphate + ADP <=> 4-CDP-2-C-methyl-D-erythritol(2-) + ATP  (intracellular)
   Genes: FNFX1_0141

10. 2-Phospho-4-(cytidine 5'-diphospho)-2-C-methyl-D-erythritol CMP-lyase (cyclizing), EC 4.6.1.12
   4-CDP-2-C-methyl-D-erythritol 2-phosphate <=> 2-C-methyl-D-erythritol 2,4-cyclic diphosphate(2-) + CMP  (intracellular)
   Genes: FNFX1_1157

11. GPPSYN-RXN, EC 2.5.1.1, 2.5.1.10, 2.5.1.29
   Dimethylallyl diphosphate + Isopentenyl diphosphate <=> Geranyl diphosphate + diphosphate(3-)  (intracellular)
   Genes: FNFX1_1507

12. Geranyl-diphosphate:isopentenyl-diphosphate geranyltrans-transferase, EC 2.5.1.1, 2.5.1.10, 2.5.1.29
   Geranyl diphosphate + Isopentenyl diphosphate <=> diphosphate(3-) + Farnesyl diphosphate  (intracellular)
   Genes: FNFX1_1507

13. (2E,6E)-farnesyl-diphosphate:isopentenyl-diphosphate cistransferase (adding 8 isopentenyl units), EC 2.5.1.31
   Farnesyl diphosphate + 8 Isopentenyl diphosphate <=> 8 diphosphate(3-) + Undecaprenyl diphosphate  (intracellular)
   Genes: FNFX1_0235

14. (2E,6E)-farnesyl-diphosphate:isopentenyl-diphosphate farnesyltranstransferase (adding 5 isopentenyl units), EC 2.5.1.90
   Farnesyl diphosphate + 5 Isopentenyl diphosphate <=> 5 diphosphate(3-) + all-trans-Octaprenyl diphosphate  (intracellular)
   Genes: FNFX1_0953

Genes: FNFX1_0925, FNFX1_1519, FNFX1_0615, FNFX1_0141, FNFX1_1157, FNFX1_1117, FNFX1_0354, FNFX1_1507, FNFX1_0235, FNFX1_0953

Subsystem: Terpenoid backbone biosynthesis